Terpenoid backbone biosynthesis - Terriglobus saanensis
KEGG pathway tsa00900
Organism: Terriglobus saanensis (Prokaryotes > Bacteria > Acidobacteriota > Terriglobus)
Derived from the reference map by orthology, which does not show that the pathway is active here.
Class: Metabolism > Metabolism of terpenoids and polyketides

Terpenoids, also known as isoprenoids, are a large class of natural products consisting of isoprene (C5) units. There are two biosynthetic pathways, the mevalonate pathway and the non-mevalonate pathway or the MEP/DOXP pathway, for the terpenoid building blocks: isopentenyl diphosphate (IPP) and dimethylallyl diphosphate (DMAPP). The action of prenyltransferases then generates higher-order building blocks: geranyl diphosphate (GPP), farsenyl diphosphate (FPP), and geranylgeranyl diphosphate (GGPP), which are the precursors of monoterpenoids (C10), sesquiterpenoids (C15), and diterpenoids (C20), respectively. Condensation of these building blocks gives rise to the precursors of sterols (C30) and carotenoids (C40). The MEP/DOXP pathway is absent in higher animals and fungi, but in green plants the MEP/DOXP and mevalonate pathways co-exist in separate cellular compartments. The MEP/DOXP pathway, operating in the plastids, is responsible for the formation of essential oil monoterpenes and linalyl acetate, some sesquiterpenes, diterpenes, and carotenoids and phytol. The mevalonate pathway, operating in the cytosol, gives rise to triterpenes, sterols, and most sesquiterpenes.

## C5 isoprenoid biosynthesis, non-mevalonate pathway (module M00096, partly present)
(1) D-Glyceraldehyde 3-phosphate + Pyruvate <=> 1-Deoxy-D-xylulose 5-phosphate. Pyruvate + D-Glyceraldehyde 3-phosphate <=> 1-Deoxy-D-xylulose 5-phosphate + CO2 (R05636, EC 2.2.1.7). Catalysed by 1-deoxy-D-xylulose-5-phosphate synthase: AciPR4_1151.
(2) 1-Deoxy-D-xylulose 5-phosphate => 2-C-Methyl-D-erythritol 4-phosphate. 2-C-Methyl-D-erythritol 4-phosphate + NADP+ <=> 1-Deoxy-D-xylulose 5-phosphate + NADPH + H+ (R05688, EC 1.1.1.267). Catalysed by 1-deoxy-D-xylulose-5-phosphate reductoisomerase: AciPR4_2975.
(3) 2-C-Methyl-D-erythritol 4-phosphate => 4-(Cytidine 5'-diphospho)-2-C-methyl-D-erythritol. 2-C-Methyl-D-erythritol 4-phosphate + CTP <=> 4-(Cytidine 5'-diphospho)-2-C-methyl-D-erythritol + Diphosphate (R05633, EC 2.7.7.60). Catalysed by 2-C-methyl-D-erythritol 4-phosphate cytidylyltransferase: AciPR4_0673.
(4) 4-(Cytidine 5'-diphospho)-2-C-methyl-D-erythritol => 2-Phospho-4-(cytidine 5'-diphospho)-2-C-methyl-D-erythritol. 4-(Cytidine 5'-diphospho)-2-C-methyl-D-erythritol + ATP <=> 2-Phospho-4-(cytidine 5'-diphospho)-2-C-methyl-D-erythritol + ADP (R05634, EC 2.7.1.148). Catalysed by 4-diphosphocytidyl-2-C-methyl-D-erythritol kinase: AciPR4_3948.
(5) 2-Phospho-4-(cytidine 5'-diphospho)-2-C-methyl-D-erythritol => 2-C-Methyl-D-erythritol 2,4-cyclodiphosphate. 2-Phospho-4-(cytidine 5'-diphospho)-2-C-methyl-D-erythritol <=> 2-C-Methyl-D-erythritol 2,4-cyclodiphosphate + CMP (R05637, EC 4.6.1.12). Catalysed by 2-C-methyl-D-erythritol 2,4-cyclodiphosphate synthase: AciPR4_0672.
(6) 2-C-Methyl-D-erythritol 2,4-cyclodiphosphate => 1-Hydroxy-2-methyl-2-butenyl 4-diphosphate. 2-C-Methyl-D-erythritol 2,4-cyclodiphosphate + 2 Reduced ferredoxin <=> 1-Hydroxy-2-methyl-2-butenyl 4-diphosphate + H2O + 2 Oxidized ferredoxin (R08689, EC 1.17.7.1). Catalysed by (E)-4-hydroxy-3-methylbut-2-enyl-diphosphate synthase: AciPR4_1024. Alternatively: 1-Hydroxy-2-methyl-2-butenyl 4-diphosphate + H2O + Oxidized flavodoxin <=> 2-C-Methyl-D-erythritol 2,4-cyclodiphosphate + Reduced flavodoxin (R10859, EC 1.17.7.3). Catalysed by (E)-4-hydroxy-3-methylbut-2-enyl-diphosphate synthase: AciPR4_1024.
(7) 1-Hydroxy-2-methyl-2-butenyl 4-diphosphate => Isopentenyl diphosphate. 1-Hydroxy-2-methyl-2-butenyl 4-diphosphate + 2 Reduced ferredoxin + 2 H+ <=> Isopentenyl diphosphate + 2 Oxidized ferredoxin + H2O (R05884, EC 1.17.7.4). Catalysed by 4-hydroxy-3-methylbut-2-en-1-yl diphosphate reductase: AciPR4_1995.
(8) Isopentenyl diphosphate <=> Dimethylallyl diphosphate. Reaction R01123. No gene is listed for this step.

## C10-C20 isoprenoid biosynthesis, bacteria (module M00364, partly present)
(1) Dimethylallyl diphosphate + Isopentenyl diphosphate => Geranyl diphosphate. Dimethylallyl diphosphate + Isopentenyl diphosphate <=> Diphosphate + Geranyl diphosphate (R01658, EC 2.5.1.1). Catalysed by geranylgeranyl diphosphate synthase, type II: AciPR4_2983.
(2) Geranyl diphosphate + Isopentenyl diphosphate => trans,trans-Farnesyl diphosphate. Geranyl diphosphate + Isopentenyl diphosphate <=> Diphosphate + trans,trans-Farnesyl diphosphate (R02003, EC 2.5.1.10). Catalysed by geranylgeranyl diphosphate synthase, type II: AciPR4_2983.
(3) trans,trans-Farnesyl diphosphate + Isopentenyl diphosphate => Geranylgeranyl diphosphate. trans,trans-Farnesyl diphosphate + Isopentenyl diphosphate <=> Diphosphate + Geranylgeranyl diphosphate (R02061, EC 2.5.1.29). Catalysed by geranylgeranyl diphosphate synthase, type II: AciPR4_2983.

## Further reactions
trans-Anhydromevalonate 5-phosphate => Isopentenyl phosphate. trans-Anhydromevalonate 5-phosphate <=> Isopentenyl phosphate + CO2 (R12895, EC 4.1.1.126). Catalysed by flavin prenyltransferase: AciPR4_1779.
1-Hydroxy-2-methyl-2-butenyl 4-diphosphate => Dimethylallyl diphosphate. Dimethylallyl diphosphate + 2 Oxidized ferredoxin + H2O <=> 1-Hydroxy-2-methyl-2-butenyl 4-diphosphate + 2 Reduced ferredoxin + 2 H+ (R08210, EC 1.17.7.4). Catalysed by 4-hydroxy-3-methylbut-2-en-1-yl diphosphate reductase: AciPR4_1995.
trans,trans-Farnesyl diphosphate => di-trans,poly-cis-Undecaprenyl diphosphate. trans,trans-Farnesyl diphosphate + 8 Isopentenyl diphosphate <=> di-trans,poly-cis-Undecaprenyl diphosphate + 8 Diphosphate (R06447, EC 2.5.1.31). Catalysed by undecaprenyl diphosphate synthase: AciPR4_2972.
trans,trans-Farnesyl diphosphate => all-trans-Octaprenyl diphosphate. trans,trans-Farnesyl diphosphate + 5 Isopentenyl diphosphate <=> all-trans-Octaprenyl diphosphate + 5 Diphosphate (R09248, EC 2.5.1.90). Catalysed by octaprenyl-diphosphate synthase: AciPR4_1324.
